Lipopolysaccharide biosynthesis in Rhizorhabdus histidinilytica

Class: Bacterial outer membrane biogenesis. Proteins placed by automatic annotation (unreviewed entries).

Member: 3-deoxy-8-phosphooctulonate synthase (EC 2.5.1.55). Genes: kdsA (SAMN06295920_1255, A0A1T5GZA3)
  D-arabinose 5-phosphate + phosphoenolpyruvate + H2O = 3-deoxy-alpha-D-manno-2-octulosonate-8-phosphate + phosphate [RHEA:14053]
